Chlorocyclohexane and chlorobenzene degradation - Glutamicibacter mishrai
KEGG pathway gmi00361
Organism: Glutamicibacter mishrai (Prokaryotes > Bacteria > Actinomycetota > Glutamicibacter)
Derived from the reference map by orthology, which does not show that the pathway is active here.
Only part of this genome's gene assignments is listed here.
Class: Metabolism > Xenobiotics biodegradation and metabolism

Reactions
- 2-Chloromaleylacetate => 2-Maleylacetate. 2-Chloromaleylacetate + NADH <=> 2-Maleylacetate + NAD+ + Cl- (R05355, EC 1.3.1.32). Catalysed by maleylacetate reductase: NMP99_16715.
- Benzene-1,2,4-triol => 2-Maleylacetate. Benzene-1,2,4-triol + Oxygen <=> 2-Maleylacetate (R03891, EC 1.13.11.37). Catalysed by hydroxyquinol 1,2-dioxygenase: NMP99_16705.
- 2,5-Dichloro-carboxymethylenebut-2-en-4-olide => 2,5-Dichloro-4-oxohex-2-enedioate. 2,5-Dichloro-carboxymethylenebut-2-en-4-olide + H2O <=> 2,5-Dichloro-4-oxohex-2-enedioate (R06835, EC 3.1.1.45). Catalysed by carboxymethylenebutenolidase: NMP99_00180.
- 2,5-Dichloro-4-oxohex-2-enedioate => 2-Chloro-3-oxoadipate. 2,5-Dichloro-4-oxohex-2-enedioate + 2 NADH + 2 H+ <=> 2-Chloro-3-oxoadipate + Hydrochloric acid + 2 NAD+ (R06848, EC 1.3.1.32). Catalysed by maleylacetate reductase: NMP99_16715.
- cis-2-Chloro-4-carboxymethylenebut-2-en-1,4-olide => 2-Chloromaleylacetate. cis-2-Chloro-4-carboxymethylenebut-2-en-1,4-olide + H2O <=> 2-Chloromaleylacetate (R05511, EC 3.1.1.45). Catalysed by carboxymethylenebutenolidase: NMP99_00180.
- trans-4-Carboxymethylenebut-2-en-4-olide => 2-Maleylacetate. trans-4-Carboxymethylenebut-2-en-4-olide + H2O <=> 2-Maleylacetate (R06838, EC 3.1.1.45). Catalysed by carboxymethylenebutenolidase: NMP99_00180.
- cis-4-Carboxymethylenebut-2-en-4-olide => 2-Maleylacetate. cis-4-Carboxymethylenebut-2-en-4-olide + H2O <=> 2-Maleylacetate (R03893, EC 3.1.1.45). Catalysed by carboxymethylenebutenolidase: NMP99_00180.
- Protoanemonin => cis-Acetylacrylate. Protoanemonin + H2O <=> cis-Acetylacrylate (R05510, EC 3.1.1.45). Catalysed by carboxymethylenebutenolidase: NMP99_00180.
- 4-Chlorocatechol => 5-Chloro-2-hydroxymuconic semialdehyde. 4-Chlorocatechol + Oxygen <=> 5-Chloro-2-hydroxymuconic semialdehyde (R05406, EC 1.13.11.2). Catalysed by catechol 2,3-dioxygenase: NMP99_07845.
- 2,3,5-Trichlorodienelactone => 2,3,5-Trichloromaleylacetate. 2,3,5-Trichlorodienelactone + H2O <=> 2,3,5-Trichloromaleylacetate (R09136, EC 3.1.1.45). Catalysed by carboxymethylenebutenolidase: NMP99_00180.
- 2,3,5-Trichloromaleylacetate => 2,4-Dichloro-3-oxoadipate. 2,3,5-Trichloromaleylacetate + 2 NADH + 2 H+ <=> 2,4-Dichloro-3-oxoadipate + 2 NAD+ + Hydrochloric acid (R09137, EC 1.3.1.32). Catalysed by maleylacetate reductase: NMP99_16715.
- 2,3,5-Trichloromaleylacetate => 2,4-Dichloro-3-oxoadipate. 2,3,5-Trichloromaleylacetate + 2 NADPH + 2 H+ <=> 2,4-Dichloro-3-oxoadipate + 2 NADP+ + Hydrochloric acid (R09138, EC 1.3.1.32). Catalysed by maleylacetate reductase: NMP99_16715.
